Organism: Manihot esculenta
Source: MapMan bin assignment (MapMan store resource 540)

Proteome (158):
LOC110599612, LOC110600169, LOC110600831, LOC110600962, LOC110601071, LOC110601089, LOC110601639, LOC110602141, LOC110602418, LOC110602481, LOC110602742, LOC110602991, LOC110602994, LOC110603065, LOC110603147, LOC110603878, LOC110604238, LOC110605277, LOC110605300, LOC110605493, LOC110605680, LOC110606324, LOC110607024, LOC110609891, LOC110610123,
LOC110610178, LOC110610313, LOC110610436, LOC110610441, LOC110610705, LOC110610767, LOC110611901, LOC110612141, LOC110612163, LOC110612678, LOC110612752, LOC110612811, LOC110612828, LOC110612850, LOC110612864, LOC110612903, LOC110612981, LOC110613043, LOC110613772, LOC110614050, LOC110614452, LOC110614581, LOC110614663, LOC110614831, LOC110614860,
LOC110615503, LOC110615545, LOC110615983, LOC110616032, LOC110616233, LOC110616545, LOC110616635, LOC110616714, LOC110616716, LOC110616746, LOC110616834, LOC110616836, LOC110616903, LOC110616920, LOC110616967, LOC110617192, LOC110618439, LOC110618492, LOC110618566, LOC110618634, LOC110618695, LOC110618817, LOC110619072, LOC110619220, LOC110619254,
LOC110619438, LOC110619981, LOC110620081, LOC110620175, LOC110620219, LOC110621111, LOC110621166, LOC110621388, LOC110621627, LOC110621635, LOC110621926, LOC110621939, LOC110621975, LOC110621982, LOC110622076, LOC110622078, LOC110622274, LOC110622851, LOC110623241, LOC110624073, LOC110624075, LOC110624076, LOC110624417, LOC110624418, LOC110624419,
LOC110624957, LOC110625067, LOC110625240, LOC110625258, LOC110625298, LOC110625368, LOC110625444, LOC110625486, LOC110625521, LOC110625788, LOC110625853, LOC110625893, LOC110625908, LOC110625997, LOC110626525, LOC110626584, LOC110627179, LOC110627446, LOC110627775, LOC110628042, LOC110628188, LOC110628477, LOC110628880, LOC110629222, LOC110629395,
LOC110629431, LOC110629432, LOC110629546, LOC110630349, LOC110630565, LOC110630835, LOC110630882, LOC110630914, LOC110630967, LOC110631010, LOC110631206, LOC110631367, LOC122721172, LOC122721225, LOC122721544, LOC122725187, LOC122725242, manes.01g240100, manes.03g108100, manes.06g010000, manes.06g109400, manes.08g023300, manes.09g010800, manes.09g068600, manes.11g090600,
manes.13g064100, manes.14g061400, manes.15g120500, manes.17g069000, manes.s063000, manes.s072600, manes.s099500, manes.s104500

Processome (40):
LOC110617742, LOC110610427, LOC110626715, LOC110601987, LOC110627237, LOC110631387, LOC110609965, LOC110599979, manes.16g136200, LOC110599972, LOC110618666, LOC110624862, LOC110611107, LOC110614688, LOC110604609, LOC110618031, LOC110609540, LOC110622839, LOC110605253, LOC110607166, LOC110629951, LOC110620041, LOC110630640, LOC110622072, LOC110618471,
LOC110625979, manes.04g086300, LOC110619341, LOC110624058, LOC110612612, LOC110609416, LOC110615620, LOC110620504, LOC110623033, LOC110612086, LOC110613911, LOC110599861, LOC110611556, LOC110618556, LOC110624067

MapMan bin: Protein biosynthesis > ribosome biogenesis > large ribosomal subunit (LSU)
Identifier: 17.1.2
Parent bin: Protein biosynthesis > ribosome biogenesis
Child terms with annotated genes: Protein biosynthesis > ribosome biogenesis > large ribosomal subunit (LSU) > LSU proteome (158); Protein biosynthesis > ribosome biogenesis > large ribosomal subunit (LSU) > LSU processome (40)
